# Cell cycle organisation > mitosis and meiosis > metaphase to anaphase transition > Anaphase-Promoting Complex/Cyclosome (APC/C)-dependent ubiquitination > APC/C E3 ubiquitin protein ligase complex > arc lamp subcomplex

Organism: Solanum tuberosum
Source: MapMan bin assignment (PLAZA 5.0)

Cell cycle organisation > mitosis and meiosis > metaphase to anaphase transition > Anaphase-Promoting Complex/Cyclosome (APC/C)-dependent ubiquitination > APC/C E3 ubiquitin protein ligase complex > arc lamp subcomplex > component APC3 (1):
LOC102602679

Cell cycle organisation > mitosis and meiosis > metaphase to anaphase transition > Anaphase-Promoting Complex/Cyclosome (APC/C)-dependent ubiquitination > APC/C E3 ubiquitin protein ligase complex > arc lamp subcomplex > component APC8 (1):
PGSC0003DMG400024579

Identifier: 13.3.3.1.1.2
Parent bin: Cell cycle organisation > mitosis and meiosis > metaphase to anaphase transition > Anaphase-Promoting Complex/Cyclosome (APC/C)-dependent ubiquitination > APC/C E3 ubiquitin protein ligase complex
Child terms with annotated genes: Cell cycle organisation > mitosis and meiosis > metaphase to anaphase transition > Anaphase-Promoting Complex/Cyclosome (APC/C)-dependent ubiquitination > APC/C E3 ubiquitin protein ligase complex > arc lamp subcomplex > component APC3 (1); Cell cycle organisation > mitosis and meiosis > metaphase to anaphase transition > Anaphase-Promoting Complex/Cyclosome (APC/C)-dependent ubiquitination > APC/C E3 ubiquitin protein ligase complex > arc lamp subcomplex > component APC8 (1)
